Malonyl-CoA biosynthesis in Candidatus Jettenia caeni

Class: Lipid metabolism. Proteins placed by automatic annotation (unreviewed entries).

Sub-pathway: malonyl-CoA from acetyl-CoA
Step 1 of 1: biotin carboxylase (EC 6.3.4.14). Genes: KSU1_D0447 (I3IPW1)
  N(6)-biotinyl-L-lysyl-[protein] + hydrogencarbonate + ATP = N(6)-carboxybiotinyl-L-lysyl-[protein] + ADP + phosphate + H(+) [RHEA:13501]
Step 1 of 1: acetyl-CoA carboxytransferase (EC 2.1.3.15). Genes: accA (KSU1_D0832, I3IQZ6)
  N(6)-carboxybiotinyl-L-lysyl-[protein] + acetyl-CoA = N(6)-biotinyl-L-lysyl-[protein] + malonyl-CoA [RHEA:54728]
